Target: Pik3r1
Organism: Rattus norvegicus (translated from human by orthology)
Evidence: text mining, prediction, high-throughput screens or automatic expansion of pathway diagrams; not curated as such by hand
Identifier: Q63787
Protein name: Phosphatidylinositol 3-kinase regulatory subunit alpha

Text-mined or predicted regulation:
Phosphorylation at Tyr580 by Igf1r [KEA; PMID 17570479]
Phosphorylation at Tyr607 by A6J802 [REACH; PMID 32222576]; Myd88 [REACH; PMID 32222576]; Fyn [KEA; PMID 17570479]
Phosphorylation at Ser608 by A6I5C4 [RLIMS-P; PMID 14729945, 19233141]; Csnk1d [KEA; PMID 17570479]